Organism: Homo sapiens

Components:
TSPAN7 (Tetraspanin-7, UniProt P41732)
PLD5 (Inactive phospholipase D5, UniProt Q8N7P1)
ENGASE (Cytosolic endo-beta-N-acetylglucosaminidase, UniProt Q8NFI3)
PITHD1 (PITH domain-containing protein 1, UniProt Q9GZP4)

hu.MAP: huMAP3_02493.1
Evidence: machine learning method evidence used in automatic assertion (ECO:0008004)

Complex: Predicted complex ENGASE-PITHD1-PLD5-TSPAN7
Complex Portal accession: CPX-19190